palmitate biosynthesis II (bacteria and plants)

Organism: Thellungiella parvula
Source: TparvulaCyc enzyme list, placed on PMN pathways by enzyme name (computationally predicted pathway/genome database)

Identifier: PWY-5971
Synonyms: palmitate biosynthesis II (bacteria and plant cytoplasm)
Pathway class: Palmitate Biosynthesis
Part of: superpathway of fatty acid biosynthesis II (plant)
Linked pathways: an acetoacetyl-[acp] -> fatty acid biosynthesis initiation I; an octanoyl-[acp] -> lipoate biosynthesis and incorporation I; a (2E)-dec-2-enoyl-[acp] -> (5Z)-dodecenoate biosynthesis I; a (3R)-3-hydroxytetradecanoyl-[acp] -> lipid IVA biosynthesis
Evidence in the reference record: experimental

Summary (from the reference record of this pathway):
Palmitate is one of the most common saturated fatty acids found in animals and plants. It was discovered by Edmond Frémy in 1840 in saponified palm oil, of which it is a major component, and was named "palmitique". Palmitate is synthesized by stepwise condensation of C2 units to a growing acyl chain. Each elongation cycle results in the addition of two carbons to the acyl chain, and consists of four separate reactions. The first step is the condensation of a C2 unit with the nascent [acp]-bound acyl, forming a beta-ketoacyl-[acp] and CO2. This step is followed by reduction to a (3R)-3-hydroxyacyl-[acp], dehydration to a trans-delta2-enoyl-acyl-[acp], and a final reduction to form the elongated fatty acid-[acp]. This chain of event repeats itself several times, until the final product, palmitoyl-[acp], is formed. In plants, condensing enzyme KASI catalyzes the elongation cycle from C4 to C16 carbon length, and uses malonyl-ACP as the donor of C2 units. On the other hand, animals and lower eukaryotes such as yeast use malonyl-CoA as the C2 donor. Palmitoyl-[acp] is further extended to stearoyl-[acp] (see stearate biosynthesis II (bacteria and plants)) by condensing enzyme KASII. Additional specific condensing enzymes are required for further chain elongation to synthesize very long chain fatty acids (see very long chain fatty acid biosynthesis I).

Reaction steps:
1. an acetoacetyl-[acp] + NADPH + H+ => a (3R)-3-hydroxybutanoyl-[acp] + NADP+ (EC 1.1.1.100; RXN-9514)
   no enzyme is linked to this step in the database
2. a (3R)-3-hydroxybutanoyl-[acp] => H2O + a (2E)-but-2-enoyl-[acp] (EC 4.2.1.59; 4.2.1.58-RXN)
   no enzyme is linked to this step in the database
3. a (2E)-but-2-enoyl-[acp] + NADH + H+ => a butanoyl-[acp] + NAD+ (EC 1.3.1.9; RXN-9657)
   no enzyme is linked to this step in the database
4. a butanoyl-[acp] + a malonyl-[acp] + H+ => a 3-oxohexanoyl-[acp] + CO2 + a soluble [acyl-carrier protein] (EC 2.3.1.179, 2.3.1.41; RXN-9516)
   no enzyme is linked to this step in the database
5. a 3-oxohexanoyl-[acp] + NADPH + H+ => a (3R)-3-hydroxyhexanoyl-[acp] + NADP+ (EC 1.1.1.100; RXN-9518)
   no enzyme is linked to this step in the database
6. a (3R)-3-hydroxyhexanoyl-[acp] => a (2E)-hex-2-enoyl-[acp] + H2O (EC 4.2.1.59; RXN-9520)
   no enzyme is linked to this step in the database
7. a (2E)-hex-2-enoyl-[acp] + NADH + H+ => a hexanoyl-[acp] + NAD+ (EC 1.3.1.9; RXN-9658)
   no enzyme is linked to this step in the database
8. a hexanoyl-[acp] + a malonyl-[acp] + H+ => a 3-oxooctanoyl-[acp] + CO2 + a soluble [acyl-carrier protein] (EC 2.3.1.179, 2.3.1.41; RXN-9523)
   no enzyme is linked to this step in the database
9. a 3-oxooctanoyl-[acp] + NADPH + H+ => a (3R)-3-hydroxyoctanoyl-[acp] + NADP+ (EC 1.1.1.100; RXN-9524)
   no enzyme is linked to this step in the database
10. a (3R)-3-hydroxyoctanoyl-[acp] => a (2E)-oct-2-enoyl-[acp] + H2O (EC 4.2.1.59; 4.2.1.59-RXN)
   no enzyme is linked to this step in the database
11. a (2E)-oct-2-enoyl-[acp] + NADH + H+ => an octanoyl-[acp] + NAD+ (EC 1.3.1.9; RXN-9659)
   no enzyme is linked to this step in the database
12. an octanoyl-[acp] + a malonyl-[acp] + H+ => a 3-oxodecanoyl-[acp] + CO2 + a soluble [acyl-carrier protein] (EC 2.3.1.179, 2.3.1.41; RXN-9527)
   no enzyme is linked to this step in the database
13. a 3-oxodecanoyl-[acp] + NADPH + H+ => a (3R)-3-hydroxydecanoyl-[acp] + NADP+ (EC 1.1.1.100; RXN-9528)
   no enzyme is linked to this step in the database
14. a (3R)-3-hydroxydecanoyl-[acp] => a (2E)-dec-2-enoyl-[acp] + H2O (EC 4.2.1.59; RXN-9655)
   no enzyme is linked to this step in the database
15. a (2E)-dec-2-enoyl-[acp] + NADH + H+ => a decanoyl-[acp] + NAD+ (EC 1.3.1.9; RXN-9660)
   no enzyme is linked to this step in the database
16. a decanoyl-[acp] + a malonyl-[acp] + H+ => a 3-oxododecanoyl-[acp] + CO2 + a soluble [acyl-carrier protein] (EC 2.3.1.179, 2.3.1.41; RXN-9531)
   no enzyme is linked to this step in the database
17. a 3-oxododecanoyl-[acp] + NADPH + H+ => a (3R)-3-hydroxydodecanoyl-[acp] + NADP+ (EC 1.1.1.100; RXN-9532)
   no enzyme is linked to this step in the database
18. a (3R)-3-hydroxydodecanoyl-[acp] => a (2E)-dodec-2-enoyl-[acp] + H2O (EC 4.2.1.59; RXN-9533)
   no enzyme is linked to this step in the database
19. a (2E)-dodec-2-enoyl-[acp] + NADH + H+ => a dodecanoyl-[acp] + NAD+ (EC 1.3.1.9; RXN-9661)
   no enzyme is linked to this step in the database
20. a dodecanoyl-[acp] + a malonyl-[acp] + H+ => a 3-oxotetradecanoyl-[acp] + CO2 + a soluble [acyl-carrier protein] (EC 2.3.1.41, 2.3.1.179; RXN-9535)
   no enzyme is linked to this step in the database
21. a 3-oxotetradecanoyl-[acp] + NADPH + H+ => a (3R)-3-hydroxytetradecanoyl-[acp] + NADP+ (EC 1.1.1.100; RXN-9536)
   no enzyme is linked to this step in the database
22. a (3R)-3-hydroxytetradecanoyl-[acp] => a (2E)-tetradec-2-enoyl-[acp] + H2O (EC 4.2.1.59; RXN-9537)
   no enzyme is linked to this step in the database
23. a (2E)-tetradec-2-enoyl-[acp] + NADH + H+ => a myristoyl-[acp] + NAD+ (EC 1.3.1.9; RXN-9662)
   no enzyme is linked to this step in the database
24. a myristoyl-[acp] + a malonyl-[acp] + H+ => a 3-oxohexadecanoyl-[acp] + CO2 + a soluble [acyl-carrier protein] (EC 2.3.1.179, 2.3.1.41; RXN-9539)
   no enzyme is linked to this step in the database
25. a 3-oxohexadecanoyl-[acp] + NADPH + H+ => a (3R)-3-hydroxyhexadecanoyl-[acp] + NADP+ (EC 1.1.1.100; RXN-9540)
   no enzyme is linked to this step in the database
26. a (3R)-3-hydroxyhexadecanoyl-[acp] => H2O + a (2E)-hexadec-2-enoyl-[acp] (EC 4.2.1.59; 4.2.1.61-RXN)
   no enzyme is linked to this step in the database
27. a (2E)-hexadec-2-enoyl-[acp] + NADH + H+ => a palmitoyl-[acp] + NAD+ (EC 1.3.1.9; RXN-9663)
   no enzyme is linked to this step in the database
28. a palmitoyl-[acp] + H2O => palmitate + a soluble [acyl-carrier protein] + H+ (EC 3.1.2.14; RXN-9549)
   enzyme: palmitoyl-[acyl-carrier-protein] hydrolase, encoded by TP1G30110
29. palmitate + coenzyme A + ATP => palmitoyl-CoA + diphosphate + AMP (EC 6.2.1.3; RXN-9623)
   enzyme: palmitate-CoA ligase, encoded by TP3G23190, TP4G29210, TP7G21800, TP1G36280, TP2G00330, TP5G32740, TP2G20760, TP6G06430, TP3G04900
30. a dodecanoyl-[acp] + H2O => a soluble [acyl-carrier protein] + laurate + H+ (EC 3.1.2.21; 3.1.2.21-RXN)
   no enzyme is linked to this step in the database
   follows step 19
31. laurate + coenzyme A + ATP => lauroyl-CoA + diphosphate + AMP (EC 6.2.1.2, 6.2.1.3; RXN-16393)
   no enzyme is linked to this step in the database

Genes (10): TP1G30110, TP3G23190, TP4G29210, TP7G21800, TP1G36280, TP2G00330, TP5G32740, TP2G20760, TP6G06430, TP3G04900
